# Lipid metabolism > fatty acid metabolism > mitochondrial fatty acid synthase (mtFAS) system > ketoacyl-ACP synthase *(mtKAS)

Organism: Solanum tuberosum
Source: MapMan bin assignment (Mercator4 v7, UniTato)

Genes assigned to this bin (1):
- Soltu.DM.07G016840

Identifier: 5.1.5.5
Parent bin: Lipid metabolism > fatty acid metabolism > mitochondrial fatty acid synthase (mtFAS) system
